# Arginine and proline metabolism - Sinorhizobium prairiense
KEGG pathway spre00330
Organism: Sinorhizobium prairiense (Prokaryotes > Bacteria > Alphaproteobacteria > Sinorhizobium)
The steps and any description are KEGG's general ones. This genome's genes are matched to them by orthology.
Only part of this genome's gene assignments is listed here.
Class: Metabolism > Amino acid metabolism

[Polyamine biosynthesis, arginine => ornithine => putrescine (module M00134, complete in this genome)]
1. L-Arginine => L-Ornithine. L-Arginine + H2O <=> L-Ornithine + Urea (R00551, EC 3.5.3.1). Catalysed by arginase: rocF (N0Q91_19420), N0Q91_22640.
2. L-Ornithine => Putrescine. L-Ornithine <=> Putrescine + CO2 (R00670, EC 4.1.1.17). Catalysed by ornithine decarboxylase: odc2 (N0Q91_03225), speC (N0Q91_23040).

[Proline degradation, proline => glutamate (module M00970, complete in this genome)]
1. L-Proline => (S)-1-Pyrroline-5-carboxylate. L-Proline + Quinone <=> (S)-1-Pyrroline-5-carboxylate + Hydroquinone (R01253, EC 1.5.5.2). Catalysed by RHH-type transcriptional regulator, proline utilization regulon repressor / proline dehydrogenase / delta 1-pyrroline-5-carboxylate dehydrogenase: putA (N0Q91_15580).
2. (S)-1-Pyrroline-5-carboxylate <=> L-Glutamate 5-semialdehyde. L-Glutamate 5-semialdehyde <=> (S)-1-Pyrroline-5-carboxylate + H2O (R03314). Non-enzymatic.
3. L-Glutamate 5-semialdehyde => L-Glutamate. L-Glutamate 5-semialdehyde + NADP+ + H2O <=> L-Glutamate + NADPH + H+ (R13148, EC 1.2.1.88). Catalysed by RHH-type transcriptional regulator, proline utilization regulon repressor / proline dehydrogenase / delta 1-pyrroline-5-carboxylate dehydrogenase: putA.

[Proline biosynthesis, glutamate => proline (module M00015, partly present)]
1. L-Glutamate => L-Glutamyl 5-phosphate. ATP + L-Glutamate <=> ADP + L-Glutamyl 5-phosphate (R00239, EC 2.7.2.11). Catalysed by glutamate 5-kinase: proB (N0Q91_18870).
2. L-Glutamyl 5-phosphate => L-Glutamate 5-semialdehyde. Reaction R03313.
3. L-Glutamate 5-semialdehyde <=> (S)-1-Pyrroline-5-carboxylate. L-Glutamate 5-semialdehyde <=> (S)-1-Pyrroline-5-carboxylate + H2O (R03314). Non-enzymatic.
4. (S)-1-Pyrroline-5-carboxylate <=> L-Proline. L-Proline + NADP+ <=> (S)-1-Pyrroline-5-carboxylate + NADPH + H+ (R01251, EC 1.5.1.2). Catalysed by pyrroline-5-carboxylate reductase: proC (N0Q91_05710).

[Further reactions]
* Agmatine => Putrescine. Agmatine + H2O <=> Putrescine + Urea (R01157, EC 3.5.3.11). Catalysed by agmatinase: speB (N0Q91_11745).
* (S)-1-Pyrroline-5-carboxylate <=> L-Proline. L-Proline + NAD+ <=> (S)-1-Pyrroline-5-carboxylate + NADH + H+ (R01248, EC 1.5.1.2). Catalysed by pyrroline-5-carboxylate reductase: proC.
* L-Arginine => 5-Guanidino-2-oxopentanoate. L-Arginine + Pyruvate <=> 5-Guanidino-2-oxopentanoate + L-Alanine (R08197, EC 2.6.1.84). Catalysed by arginine:pyruvate transaminase: N0Q91_15125.
* Carboxyspermidine => Spermidine. Carboxyspermidine <=> Spermidine + CO2 (R09081, EC 4.1.1.96). Catalysed by carboxynorspermidine decarboxylase: nspC (N0Q91_25690).
* L-Glutamate 5-semialdehyde => L-Glutamate. L-Glutamate 5-semialdehyde + NAD+ + H2O <=> L-Glutamate + NADH + H+ (R00245, EC 1.2.1.88). Catalysed by RHH-type transcriptional regulator, proline utilization regulon repressor / proline dehydrogenase / delta 1-pyrroline-5-carboxylate dehydrogenase: putA.
* (S)-1-Pyrroline-5-carboxylate => L-Glutamate. (S)-1-Pyrroline-5-carboxylate + NAD+ + 2 H2O <=> L-Glutamate + NADH + H+ (R00707, EC 1.2.1.88). Catalysed by RHH-type transcriptional regulator, proline utilization regulon repressor / proline dehydrogenase / delta 1-pyrroline-5-carboxylate dehydrogenase: putA.
* L-1-Pyrroline-3-hydroxy-5-carboxylate => Hydroxyproline. Hydroxyproline + NAD+ <=> L-1-Pyrroline-3-hydroxy-5-carboxylate + NADH + H+ (R03291, EC 1.5.1.2). Catalysed by pyrroline-5-carboxylate reductase: proC.
* L-1-Pyrroline-3-hydroxy-5-carboxylate => Hydroxyproline. Hydroxyproline + NADP+ <=> L-1-Pyrroline-3-hydroxy-5-carboxylate + NADPH + H+ (R03293, EC 1.5.1.2). Catalysed by pyrroline-5-carboxylate reductase: proC.
* L-4-Hydroxyglutamate semialdehyde => L-erythro-4-Hydroxyglutamate. L-erythro-4-Hydroxyglutamate + NADH + H+ <=> L-4-Hydroxyglutamate semialdehyde + NAD+ + H2O (R05051, EC 1.2.1.88). Catalysed by RHH-type transcriptional regulator, proline utilization regulon repressor / proline dehydrogenase / delta 1-pyrroline-5-carboxylate dehydrogenase: putA.
* L-erythro-4-Hydroxyglutamate => (4R)-4-Hydroxy-2-oxoglutarate. L-erythro-4-Hydroxyglutamate + 2-Oxoglutarate <=> (4R)-4-Hydroxy-2-oxoglutarate + L-Glutamate (R05052, EC 2.6.1.1). Catalysed by aspartate aminotransferase: N0Q91_05785, N0Q91_18150.
* L-erythro-4-Hydroxyglutamate => (4R)-4-Hydroxy-2-oxoglutarate. D-Aspartate + (4R)-4-Hydroxy-2-oxoglutarate <=> Oxaloacetate + L-erythro-4-Hydroxyglutamate (R05053, EC 2.6.1.21). Catalysed by D-alanine transaminase: N0Q91_21315.
* L-1-Pyrroline-3-hydroxy-5-carboxylate => L-erythro-4-Hydroxyglutamate. L-1-Pyrroline-3-hydroxy-5-carboxylate + NAD+ + 2 H2O <=> L-erythro-4-Hydroxyglutamate + NADH + H+ (R04444, EC 1.2.1.88). Catalysed by RHH-type transcriptional regulator, proline utilization regulon repressor / proline dehydrogenase / delta 1-pyrroline-5-carboxylate dehydrogenase: putA.
* L-1-Pyrroline-3-hydroxy-5-carboxylate => L-erythro-4-Hydroxyglutamate. L-1-Pyrroline-3-hydroxy-5-carboxylate + NADP+ + 2 H2O <=> L-erythro-4-Hydroxyglutamate + NADPH + H+ (R04445, EC 1.2.1.88). Catalysed by RHH-type transcriptional regulator, proline utilization regulon repressor / proline dehydrogenase / delta 1-pyrroline-5-carboxylate dehydrogenase: putA.
* Peptide => L-Proline. Peptide + H2O <=> L-Proline + Peptide (R00135, EC 3.4.11.5). Catalysed by proline iminopeptidase: pip (N0Q91_12365).
* trans-3-Hydroxy-L-proline => 1-Pyrroline-2-carboxylate. trans-3-Hydroxy-L-proline <=> 1-Pyrroline-2-carboxylate + H2O (R04374, EC 4.2.1.77). Catalysed by trans-L-3-hydroxyproline dehydratase: N0Q91_27130.
* Carboxynorspermidine => Norspermidine. Carboxynorspermidine <=> Norspermidine + CO2 (R09082, EC 4.1.1.96). Catalysed by carboxynorspermidine decarboxylase: nspC.

[Modules complete in this genome]
* Polyamine biosynthesis, arginine => ornithine => putrescine (M00134)
* Proline degradation, proline => glutamate (M00970)
